Cell cycle organisation > cell cycle control > regulation > MuvB/DREAM regulatory complexes
Lolium perenne, MapMan bin assignment (PLAZA 5.0)

Identifier: 13.1.2.1
Parent bin: Cell cycle organisation > cell cycle control > regulation
Child terms with annotated genes: Cell cycle organisation > cell cycle control > regulation > MuvB/DREAM regulatory complexes > component ALY (4); Cell cycle organisation > cell cycle control > regulation > MuvB/DREAM regulatory complexes > component LIN52-like (4); Cell cycle organisation > cell cycle control > regulation > MuvB/DREAM regulatory complexes > component TCX5/6 (2); Cell cycle organisation > cell cycle control > regulation > MuvB/DREAM regulatory complexes > E2F-DP dimer (7)

Cell cycle organisation > cell cycle control > regulation > MuvB/DREAM regulatory complexes > component ALY (4):
- V3.Lp_chr1_0G17792
- V3.Lp_chr2_0G4026
- V3.Lp_chr3_0G8240
- V3.Lp_chr6_0G2288

Cell cycle organisation > cell cycle control > regulation > MuvB/DREAM regulatory complexes > component LIN52-like (4):
V3.Lp_chr2_0G23278 V3.Lp_chr5_0G18088 V3.Lp_chr2_0G24638 V3.Lp_chr7_0.1G9086

Cell cycle organisation > cell cycle control > regulation > MuvB/DREAM regulatory complexes > component TCX5/6 (2):
V3.Lp_chr3_0G16780 V3.Lp_chr6_0G7946

Cell cycle organisation > cell cycle control > regulation > MuvB/DREAM regulatory complexes > E2F-DP dimer (7):
V3.Lp_chr1_0G6964, V3.Lp_chr2_0G16520, V3.Lp_chr2_0G1950, V3.Lp_chr3_0G14770, V3.Lp_chr4_0G26212, V3.Lp_chr5_0G7464, V3.Lp_chr6_0G10642
